Organism: Phyllobacterium sophorae. Proteins placed by automatic annotation (unreviewed entries).

Sub-pathway: glutathione from L-cysteine and L-glutamate
Step 2 of 2: glutathione synthase (EC 6.3.2.3). Genes: gshB (CU103_26795, A0A2P7AXF5), gshB (CU103_02090, A0A2P7BL67)
  gamma-L-glutamyl-L-cysteine + glycine + ATP = glutathione + ADP + phosphate + H(+) [RHEA:13557]

Pathway: glutathione biosynthesis (sulfur metabolism) in Phyllobacterium sophorae.
